Upstream protein: GRB2
Organism: Homo sapiens
Modification: phosphorylation
Evidence: text mining, prediction, high-throughput screens or automatic expansion of pathway diagrams; not curated as such by hand; the effect may be indirect
Protein name: Growth factor receptor-bound protein 2

Proteins and sites reported downstream:
EGFR: Tyr1092 [REACH; PMID 22761867]
LAT: Tyr161 [Sparser; PMID 24265393]; Tyr220 [Sparser; PMID 24265393]; Tyr255 [RLIMS-P; PMID 25870599]
PTK2: Tyr925 [RLIMS-P, Sparser; PMID 10354709, 8816475]
RAF1: Ser259 [REACH; PMID 21745501]
SRC: Tyr419 [REACH; PMID 25381250]
STAT3: Tyr705 [NCI-PID; PMID 14498832, 14963038, 7680434, 7741752, 8071311, 8140422, 8378774, 8378775, 8397445, 8524316, 8621573, 8942998]